Isomerases: racemases and epimerases (EC 5.1) in the metabolic network seed_Seed269799_3 of Geobacter metallireducens (strain ATCC 53774 / DSM 7210 / GS-15)

- glutamate racemase (rxn00193): D-glutamate <=> L-glutamate [cytoplasm]. Genes: peg.575. EC 5.1.1.3
- Methylmalonyl-CoA epimerase (rxn01996): (S)-methylmalonyl-CoA <=> (R)-methylmalonyl-CoA [cytoplasm]. Genes: peg.2488. EC 5.1.99.1
- D-Ribulose-5-phosphate 3-epimerase (rxn01116): D-ribulose 5-phosphate <=> D-xylulose 5-phosphate [cytoplasm]. Genes: peg.130. EC 5.1.3.1
- UDP-N-acetyl-D-glucosamine 2-epimerase (rxn00292): UDP + N-acetyl-D-mannosamine + H(+) <=> UDP-N-acetyl-alpha-D-glucosamine + H2O [cytoplasm]. Genes: peg.1345 or peg.1330. EC 5.1.3.14, 3.2.1.183
- ADP-D-glycero-D-manno-heptose 6-epimerase (rxn03511): ADP-D-glycero-beta-D-manno-heptose <=> ADP-L-glycero-beta-D-manno-heptose [cytoplasm]. EC 5.1.3.20
- dTDP-4-dehydro-6-deoxy-D-glucose 3,5-epimerase (rxn02000): dTDP-4-dehydro-beta-L-rhamnose <=> dTDP-4-dehydro-6-deoxy-alpha-D-glucose [cytoplasm]. Genes: peg.1000. EC 5.1.3.13
- UDP-N-acetyl-D-glucosamine 4-epimerase (rxn00295): UDP-N-acetyl-alpha-D-galactosamine <=> UDP-N-acetyl-alpha-D-glucosamine [cytoplasm]. Genes: peg.1177 or peg.1327 or peg.2573. EC 5.1.3.2, 5.1.3.7
- UDP-N-acetyl-D-glucosamine 2-epimerase (rxn00297): UDP-N-acetyl-alpha-D-mannosamine <=> UDP-N-acetyl-alpha-D-glucosamine [cytoplasm]. Genes: peg.1345 or peg.1330. EC 5.1.3.14
- UDP-glucose 4-epimerase (rxn00214): UDP-alpha-D-galactose <=> UDP-alpha-D-glucose [cytoplasm]. Genes: peg.1177 or peg.1327 or peg.2573. EC 5.1.3.2
- alanine racemase (rxn00283): D-alanine <=> L-alanine [cytoplasm]. Genes: peg.3140. EC 5.1.1.1
- LL-2,6-Diaminoheptanedioate 2-epimerase (rxn01974): meso-2,6-diaminopimelate <=> (2S,6S)-2,6-diaminopimelate [cytoplasm]. Genes: peg.2298. EC 5.1.1.7
